Organism: Rattus norvegicus

Ligands in cell-cell communication lists:
App (Amyloid-beta precursor protein): listed by ConnectomeDB2025; inferred from the human pair; PMID 26581893

Receptor: Trpc6